Lmo3
Organism: Rattus norvegicus (translated from human by orthology)
Evidence: text mining, prediction, high-throughput screens or automatic expansion of pathway diagrams; not curated as such by hand
Identifier: A0A8I6AP95

Text-mined or predicted regulation:
1. A6JQK7 induces transcription of Lmo3 [ExTRI; PMID 23136391]
2. Egr1 induces transcription of Lmo3 [ExTRI; PMID 22355284]
3. Ets2 induces transcription of Lmo3 [ExTRI; PMID 22355284]
4. Lhx2 induces transcription of Lmo3 [ExTRI; PMID 23136391]
5. Lhx9 (LIM/homeobox protein Lhx9) induces transcription of Lmo3 [ExTRI; PMID 23136391]
6. Tp53 (Cellular tumor antigen p53) induces transcription of Lmo3 [ExTRI; PMID 19995558]
7. Transcription factors without a cited paper, each regulates transcription of Lmo3: A0A8I6AEB9 [ReMap, DoRothEA confidence D]; A6KC47, Foxa1, Prdm14 [PAZAR, DoRothEA confidence D]; Gata3 [HOCOMOCO, PAZAR, DoRothEA confidence C]